Lipopolysaccharide biosynthesis in Roseicella aquatilis

Class: Bacterial outer membrane biogenesis. Proteins placed by automatic annotation (unreviewed entries).

Member: 3-deoxy-8-phosphooctulonate synthase (EC 2.5.1.55). Genes: kdsA (EXY23_19555, A0A4R4D877)
  D-arabinose 5-phosphate + phosphoenolpyruvate + H2O = 3-deoxy-alpha-D-manno-2-octulosonate-8-phosphate + phosphate [RHEA:14053]
